Pathway: O-Antigen nucleotide sugar biosynthesis - Halobaculum roseum
KEGG pathway hre00541
Organism: Halobaculum roseum (Prokaryotes > Archaea > Methanobacteriota > Halobaculum)
Derived from the reference map by orthology, which does not show that the pathway is active here.
Class: Metabolism > Glycan biosynthesis and metabolism

CMP-KDO biosynthesis, ribulose-5P => CMP-KDO (module M00063, complete in this genome)
1. D-Ribulose 5-phosphate <=> D-Arabinose 5-phosphate. D-Arabinose 5-phosphate <=> D-Ribulose 5-phosphate (R01530, EC 5.3.1.13). Catalysed by arabinose-5-phosphate isomerase: K6T36_03470.
2. D-Arabinose 5-phosphate => 3-Deoxy-D-manno-octulosonate 8-phosphate. 3-Deoxy-D-manno-octulosonate 8-phosphate + Orthophosphate <=> Phosphoenolpyruvate + D-Arabinose 5-phosphate + H2O (R03254, EC 2.5.1.55). Catalysed by 2-dehydro-3-deoxyphosphooctonate aldolase (KDO 8-P synthase): kdsA (K6T36_03465).
3. 3-Deoxy-D-manno-octulosonate 8-phosphate => 3-Deoxy-D-manno-octulosonate. 3-Deoxy-D-manno-octulosonate 8-phosphate + H2O <=> 3-Deoxy-D-manno-octulosonate + Orthophosphate (R03350, EC 3.1.3.45). Catalysed by 3-deoxy-D-manno-octulosonate 8-phosphate phosphatase (KDO 8-P phosphatase): kdsB (K6T36_03460).
4. 3-Deoxy-D-manno-octulosonate => CMP-3-deoxy-D-manno-octulosonate. CTP + 3-Deoxy-D-manno-octulosonate <=> Diphosphate + CMP-3-deoxy-D-manno-octulosonate (R03351, EC 2.7.7.38). Catalysed by 3-deoxy-manno-octulosonate cytidylyltransferase (CMP-KDO synthetase): kdsB.

Further reactions
  D-Glucose 1-phosphate => dTDP-glucose. dTTP + D-Glucose 1-phosphate <=> Diphosphate + dTDP-glucose (R02328, EC 2.7.7.24). Catalysed by glucose-1-phosphate thymidylyltransferase: K6T36_00440, K6T36_03515, K6T36_14760; UDP-N-acetylglucosamine diphosphorylase / glucose-1-phosphate thymidylyltransferase / UDP-N-acetylgalactosamine diphosphorylase / glucosamine-1-phosphate N-acetyltransferase / galactosamine-1-phosphate N-acetyltransferase: K6T36_14770, K6T36_17300, K6T36_17310.
  D-Mannose 1-phosphate <=> GDP-mannose. GTP + D-Mannose 1-phosphate <=> Diphosphate + GDP-mannose (R00885, EC 2.7.7.13). Catalysed by mannose-1-phosphate guanylyltransferase: K6T36_09570.
  N-Acetyl-alpha-D-glucosamine 1-phosphate => UDP-N-acetyl-alpha-D-glucosamine. UTP + N-Acetyl-alpha-D-glucosamine 1-phosphate <=> Diphosphate + UDP-N-acetyl-alpha-D-glucosamine (R00416, EC 2.7.7.23). Catalysed by UDP-N-acetylglucosamine diphosphorylase / glucose-1-phosphate thymidylyltransferase / UDP-N-acetylgalactosamine diphosphorylase / glucosamine-1-phosphate N-acetyltransferase / galactosamine-1-phosphate N-acetyltransferase: K6T36_14770, K6T36_17300, K6T36_17310.

Modules complete in this genome
  CMP-KDO biosynthesis, ribulose-5P => CMP-KDO (M00063)
